Cell wall organisation > cellulose > cellulose synthase complex (CSC) > CSC components > class-A endo-1,4-beta-glucanase (KOR)
Beta vulgaris subsp. vulgaris, MapMan bin assignment (MapMan store resource 534)

Identifier: 21.1.1.1.2
Parent bin: Cell wall organisation > cellulose > cellulose synthase complex (CSC) > CSC components

Genes assigned to this bin (3):
- bv6_146130_ojqr
- bv4_074510_ggjx
- bv4_074500_xenn
